Tryptophan metabolism - Marinobacter salinus
KEGG pathway msq00380
Organism: Marinobacter salinus (Prokaryotes > Bacteria > other Gammaproteobacteria > Marinobacter)
The steps and any description are KEGG's general ones. This genome's genes are matched to them by orthology.
Class: Metabolism > Amino acid metabolism

## Reactions
* 2-Aminomuconate semialdehyde => 2-Aminomuconate. 2-Aminomuconate semialdehyde + NAD+ + H2O <=> 2-Aminomuconate + H+ + NADH (R03889, EC 1.2.1.32). Catalysed by aminomuconate-semialdehyde/2-hydroxymuconate-6-semialdehyde dehydrogenase: BKP64_13860.
* 3-Hydroxyanthranilate => Cinnavalininate. 2 3-Hydroxyanthranilate + 4 Oxygen <=> Cinnavalininate + 2 Superoxide + 2 Hydrogen peroxide + 2 H+ (R02670, EC 1.11.1.21). Catalysed by catalase-peroxidase: BKP64_07265.
* Indole-3-acetaldehyde => Indole-3-acetate. Indole-3-acetaldehyde + NAD+ + H2O <=> Indole-3-acetate + NADH + H+ (R02678, EC 1.2.1.3). Catalysed by aldehyde dehydrogenase (NAD+): BKP64_14210.
* (Indol-3-yl)acetamide => Indole-3-acetate. (Indol-3-yl)acetamide + H2O <=> Indole-3-acetate + Ammonia (R03096, EC 3.5.1.4). Catalysed by amidase: BKP64_14445, amiE (BKP64_15495), BKP64_02735.
* 2-Oxoadipate => Glutaryl-CoA. 2-Oxoadipate + CoA + NAD+ <=> Glutaryl-CoA + CO2 + NADH + H+ (R01933, EC 1.2.1.-). Catalysed by dihydrolipoyl dehydrogenase: BKP64_06705, BKP64_17425; 2-oxoglutarate dehydrogenase E2 component (dihydrolipoamide succinyltransferase): BKP64_06710.
* Glutaryl-CoA => Crotonoyl-CoA. Glutaryl-CoA + Electron-transferring flavoprotein <=> Crotonoyl-CoA + Reduced electron-transferring flavoprotein + CO2 (R02488, EC 1.3.8.6). Catalysed by glutaryl-CoA dehydrogenase: BKP64_14255.
* Crotonoyl-CoA => (S)-3-Hydroxybutanoyl-CoA. (S)-3-Hydroxybutanoyl-CoA <=> Crotonoyl-CoA + H2O (R03026, EC 4.2.1.17). Catalysed by 3-hydroxyacyl-CoA dehydrogenase / enoyl-CoA hydratase / 3-hydroxybutyryl-CoA epimerase: BKP64_08305; 3-hydroxyacyl-CoA dehydrogenase / enoyl-CoA hydratase / 3-hydroxybutyryl-CoA epimerase / enoyl-CoA isomerase: BKP64_06765.
* (S)-3-Hydroxybutanoyl-CoA => Acetoacetyl-CoA. (S)-3-Hydroxybutanoyl-CoA + NAD+ <=> Acetoacetyl-CoA + NADH + H+ (R01975, EC 1.1.1.35). Catalysed by 3-hydroxyacyl-CoA dehydrogenase / enoyl-CoA hydratase / 3-hydroxybutyryl-CoA epimerase: BKP64_08305; 3-hydroxyacyl-CoA dehydrogenase / enoyl-CoA hydratase / 3-hydroxybutyryl-CoA epimerase / enoyl-CoA isomerase: BKP64_06765.
* Acetoacetyl-CoA => Acetyl-CoA. 2 Acetyl-CoA <=> CoA + Acetoacetyl-CoA (R00238, EC 2.3.1.9). Catalysed by acetyl-CoA C-acetyltransferase: BKP64_14225, BKP64_18760, BKP64_02305, BKP64_02700, BKP64_15910, BKP64_09235, BKP64_08300.
* 5-Hydroxyindoleacetaldehyde => 5-Hydroxyindoleacetate. 5-Hydroxyindoleacetaldehyde + NAD+ + H2O <=> 5-Hydroxyindoleacetate + H+ + NADH (R04903, EC 1.2.1.3). Catalysed by aldehyde dehydrogenase (NAD+): BKP64_14210.
